# Glycerophospholipid metabolism - Delftia lacustris
KEGG pathway dla00564
Organism: Delftia lacustris (Prokaryotes > Bacteria > Betaproteobacteria > Delftia)
Genes are placed on KEGG's reference pathway by orthology. The organism may not use every step.
Class: Metabolism > Lipid metabolism

Phosphatidylethanolamine (PE) biosynthesis, PA => PS => PE (module M00093, complete in this genome):
1. Phosphatidate => CDP-diacylglycerol. CTP + Phosphatidate <=> Diphosphate + CDP-diacylglycerol (R01799, EC 2.7.7.41). Catalysed by phosphatidate cytidylyltransferase: I6G47_29475, I6G47_31360.
2. CDP-diacylglycerol => Phosphatidylserine. CDP-diacylglycerol + L-Serine <=> CMP + Phosphatidylserine (R01800, EC 2.7.8.8). Catalysed by CDP-diacylglycerol---serine O-phosphatidyltransferase: pssA (I6G47_31760).
3. Phosphatidylserine => Phosphatidylethanolamine. Phosphatidylserine <=> Phosphatidylethanolamine + CO2 (R02055, EC 4.1.1.65). Catalysed by phosphatidylserine decarboxylase: psd (I6G47_01145).

Further reactions:
* 1,2-Diacyl-sn-glycerol => Phosphatidate. ATP + 1,2-Diacyl-sn-glycerol <=> ADP + Phosphatidate (R02240, EC 2.7.1.107). Catalysed by diacylglycerol kinase (ATP): I6G47_15660, I6G47_31720.
* Phosphatidylcholine => 1-Acyl-sn-glycero-3-phosphocholine. Phosphatidylcholine + H2O <=> 1-Acyl-sn-glycero-3-phosphocholine + Fatty acid (R01315, EC 3.1.1.4). Catalysed by secretory phospholipase A2: I6G47_29525; phospholipase A1/A2: I6G47_24785.
* Phosphatidylcholine => 2-Acyl-sn-glycero-3-phosphocholine. Phosphatidylcholine + H2O <=> 2-Acyl-sn-glycero-3-phosphocholine + Fatty acid (R01316, EC 3.1.1.32). Catalysed by phospholipase A1/A2: I6G47_24785; cGAMP-activated phospholipase: I6G47_03600.
* sn-Glycero-3-phosphocholine => sn-Glycerol 3-phosphate + Choline. sn-Glycero-3-phosphocholine + H2O <=> Choline + sn-Glycerol 3-phosphate (R01030, EC 3.1.4.46). Catalysed by glycerophosphoryl diester phosphodiesterase: I6G47_21655, I6G47_22875, ugpQ (I6G47_28390).
* sn-Glycerol 3-phosphate <=> Glycerone phosphate. sn-Glycerol 3-phosphate + NAD+ <=> Glycerone phosphate + NADH + H+ (R00842, EC 1.1.1.94). Catalysed by glycerol-3-phosphate dehydrogenase (NAD(P)+): I6G47_15195.
* 1-Acyl-sn-glycerol 3-phosphate => Phosphatidate. Phosphatidate + CoA <=> 1-Acyl-sn-glycerol 3-phosphate + Acyl-CoA (R02241, EC 2.3.1.51). Catalysed by 1-acyl-sn-glycerol-3-phosphate acyltransferase: I6G47_16745, I6G47_18085.
* sn-Glycerol 3-phosphate <=> Glycerone phosphate. sn-Glycerol 3-phosphate + NADP+ <=> Glycerone phosphate + NADPH + H+ (R00844, EC 1.1.1.94). Catalysed by glycerol-3-phosphate dehydrogenase (NAD(P)+): I6G47_15195.
* sn-Glycerol 3-phosphate <=> Glycerone phosphate. sn-Glycerol 3-phosphate + FAD <=> Glycerone phosphate + FADH2 (R00848, EC 1.1.5.3). Catalysed by glycerol-3-phosphate dehydrogenase: I6G47_18965, I6G47_19465.
* sn-Glycerol 3-phosphate => 1-Acyl-sn-glycerol 3-phosphate. Acyl phosphate + sn-Glycerol 3-phosphate <=> 1-Acyl-sn-glycerol 3-phosphate + Orthophosphate (R12241, EC 2.3.1.275). Catalysed by acyl phosphate:glycerol-3-phosphate acyltransferase: plsY (I6G47_00200).
* Phosphatidylserine => 2-Acyl-sn-glycero-3-phosphoserine. Phosphatidylserine + H2O <=> 2-Acyl-sn-glycero-3-phosphoserine + Fatty acid (R04034, EC 3.1.1.32). Catalysed by phospholipase A1/A2: I6G47_24785; cGAMP-activated phospholipase: I6G47_03600.
* Phosphatidylethanolamine => 1-Acyl-sn-glycero-3-phosphoethanolamine. Phosphatidylethanolamine + H2O <=> 1-Acyl-sn-glycero-3-phosphoethanolamine + Fatty acid (R02053, EC 3.1.1.4). Catalysed by secretory phospholipase A2: I6G47_29525; phospholipase A1/A2: I6G47_24785.
* sn-Glycero-3-phosphoethanolamine => Ethanolamine + sn-Glycerol 3-phosphate. sn-Glycero-3-phosphoethanolamine + H2O <=> Ethanolamine + sn-Glycerol 3-phosphate (R01470, EC 3.1.4.46). Catalysed by glycerophosphoryl diester phosphodiesterase: I6G47_21655, I6G47_22875, ugpQ.
* Phosphatidylethanolamine => 2-Acyl-sn-glycero-3-phosphoethanolamine. Phosphatidylethanolamine + H2O <=> 2-Acyl-sn-glycero-3-phosphoethanolamine + Fatty acid (R02054, EC 3.1.1.32). Catalysed by phospholipase A1/A2: I6G47_24785; cGAMP-activated phospholipase: I6G47_03600.
* CDP-diacylglycerol => Phosphatidylglycerophosphate. CDP-diacylglycerol + sn-Glycerol 3-phosphate <=> CMP + Phosphatidylglycerophosphate (R01801, EC 2.7.8.5). Catalysed by CDP-diacylglycerol---glycerol-3-phosphate 3-phosphatidyltransferase: pgsA (I6G47_09785).
* Phosphatidylglycerophosphate => Phosphatidylglycerol. Phosphatidylglycerophosphate + H2O <=> Phosphatidylglycerol + Orthophosphate (R02029, EC 3.1.3.27). Catalysed by phosphatidylglycerophosphatase A: I6G47_21120.
* Phosphatidylglycerol => Cardiolipin. 2 Phosphatidylglycerol <=> Cardiolipin + Glycerol (R07390, EC 2.7.8.-). Catalysed by cardiolipin synthase A/B: cls (I6G47_03380), cls (I6G47_06470), cls (I6G47_11800).
* Phosphatidylglycerol => Cardiolipin. Phosphatidylglycerol + Phosphatidylethanolamine <=> Cardiolipin + Ethanolamine (R11062, EC 2.7.8.-). Catalysed by cardiolipin synthase C: I6G47_30020, I6G47_30865.

Modules complete in this genome:
* Phosphatidylethanolamine (PE) biosynthesis, PA => PS => PE (M00093)
